Organism: Pseudomonas viridiflava ICMP 13104. Proteins placed by automatic annotation (unreviewed entries).

Sub-pathway: 2-hydroxy-3-oxobutyl phosphate from D-ribulose 5-phosphate
Step 1 of 1: 3,4-dihydroxy-2-butanone-4-phosphate synthase (EC 4.1.99.12). Genes: ribB (AO067_01530, A0A0W0HLN1), ribB (AO067_13650, A0A0W0I912)
  D-ribulose 5-phosphate = (2S)-2-hydroxy-3-oxobutyl phosphate + formate + H(+) [RHEA:18457]

Sub-pathway: 5-amino-6-(D-ribitylamino)uracil from GTP
Step 1 of 4: GTP cyclohydrolase II (EC 3.5.4.25). Genes: ribA (AO067_01510, A0A0W0HL74)
  GTP + 4 H2O = 2,5-diamino-6-hydroxy-4-(5-phosphoribosylamino)-pyrimidine + formate + 2 phosphate + 3 H(+) [RHEA:23704]
Step 2 of 4: diaminohydroxyphosphoribosylaminopyrimidine deaminase (EC 3.5.4.26); 5-amino-6-(5-phosphoribosylamino)uracil reductase (EC 1.1.1.193). Genes: AO067_01540 (A0A0W0HLN2)
  2,5-diamino-6-hydroxy-4-(5-phosphoribosylamino)-pyrimidine + H2O + H(+) = 5-amino-6-(5-phospho-D-ribosylamino)uracil + NH4(+) [RHEA:21868]
  5-amino-6-(5-phospho-D-ribitylamino)uracil + NADP(+) = 5-amino-6-(5-phospho-D-ribosylamino)uracil + NADPH + H(+) [RHEA:17845]

Sub-pathway: riboflavin from 2-hydroxy-3-oxobutyl phosphate and 5-amino-6-(D-ribitylamino)uracil
Step 1 of 2: 6,7-dimethyl-8-ribityllumazine synthase (EC 2.5.1.78). Genes: ribH (AO067_01525, A0A0W0HLA9), ribH (AO067_09125, A0A0W0HQ73)
  (2S)-2-hydroxy-3-oxobutyl phosphate + 5-amino-6-(D-ribitylamino)uracil = 6,7-dimethyl-8-(1-D-ribityl)lumazine + phosphate + 2 H2O + H(+) [RHEA:26152]

Pathway: riboflavin biosynthesis (cofactor biosynthesis) in Pseudomonas viridiflava ICMP 13104.
